Organism: Theobroma cacao

Inferred computationally, by protein orthology, from the curated rice pathway; names of forms and residue numbers follow that pathway's proteins.

Steps (the source gives no order; links and order are inferred where one step's product is used by another):

Reaction 1: Auxin efflux transport (plasma membrane)
Inputs: IAA(-) [cytosol]
Outputs: IAA(-) [periplasmic space]
Enzyme or catalyst: (PIN) Auxin efflux transporter [plasma membrane], auxin efflux transmembrane transporter activity
Where:
  IAA(-) = indole-3-acetate
  (PIN) Auxin efflux transporter = any of TCM_025269, TCM_023972, TCM_039622, TCM_018366
Leads to: step 2

Reaction 2: Auxin influx transport (plasma membrane)
Inputs: IAA(-) [periplasmic space]
Outputs: IAA(-) [cytosol]
Enzyme or catalyst: Homologues of YSL15 [plasma membrane], iron-nicotianamine transmembrane transporter activity
Where:
  Homologues of YSL15 = any of TCM_015656, TCM_015480
Leads to: step 1

Genes (6): TCM_015480, TCM_015656, TCM_018366, TCM_023972, TCM_025269, TCM_039622

Pathway: Polar auxin transport
Plant Reactome R-TCA-8858053; GO: auxin polar transport (GO:0009926)

Part of: Auxin transport; Root gravitropism